Organism: Esox lucius. Proteins placed by automatic annotation (unreviewed entries).

Sub-pathway: protoheme from protoporphyrin-IX
Step 1 of 1: protoporphyrin ferrochelatase (EC 4.98.1.1). Genes: FECH (A0A3P8YFL1)
  heme b + 2 H(+) = protoporphyrin IX + Fe(2+) [RHEA:22584]

Pathway: protoheme biosynthesis (porphyrin-containing compound metabolism) in Esox lucius.
